Organism: Oryza sativa Kitaake
Source: MapMan bin assignment (PLAZA 5.0)

Genes assigned to this bin (1):
- OsKitaake05g185700

MapMan bin: Cell wall organisation > cutin and suberin > cuticular lipid formation > monoacylglyceryl ester monomer biosynthesis > suberin sn-glycerol-3-phosphate acyltransferase
Identifier: 21.9.1.5.2
Parent bin: Cell wall organisation > cutin and suberin > cuticular lipid formation > monoacylglyceryl ester monomer biosynthesis
